Organism: Secale cereale
Source: MapMan bin assignment (PLAZA 5.0)

Factor (3):
GWHGASIY043830, GWHGASIY008699, GWHGASIY008694

DsDNA helicase (2):
GWHGASIY027854, GWHGASIY029694

MapMan bin: DNA damage response > interstrand crosslink (ICL) repair
Identifier: 14.8
Parent bin: DNA damage response
Child terms with annotated genes: DNA damage response > interstrand crosslink (ICL) repair > repair factor (SNM) (3); DNA damage response > interstrand crosslink (ICL) repair > dsDNA helicase (FANCJ) (2)
